Organism: Aeromicrobium piscarium. Proteins placed by automatic annotation (unreviewed entries).

Sub-pathway: chorismate from D-erythrose 4-phosphate and phosphoenolpyruvate
Step 1 of 7: 3-deoxy-7-phosphoheptulonate synthase (EC 2.5.1.54). Genes: FNM00_09030 (A0A554S9N8)
  D-erythrose 4-phosphate + phosphoenolpyruvate + H2O = 7-phospho-2-dehydro-3-deoxy-D-arabino-heptonate + phosphate [RHEA:14717]
Step 2 of 7: 3-dehydroquinate synthase (EC 4.2.3.4). Genes: aroB (FNM00_13310, A0A554S6W0)
  7-phospho-2-dehydro-3-deoxy-D-arabino-heptonate = 3-dehydroquinate + phosphate [RHEA:21968]
Step 3 of 7: 3-dehydroquinate dehydratase (EC 4.2.1.10). Genes: aroQ (FNM00_07400, A0A554SDP8)
  3-dehydroquinate = 3-dehydroshikimate + H2O [RHEA:21096]
Step 5 of 7: shikimate kinase (EC 2.7.1.71). Genes: aroK (FNM00_13315, A0A554S6W7)
  shikimate + ATP = 3-phosphoshikimate + ADP + H(+) [RHEA:13121]
Step 6 of 7: 3-phosphoshikimate 1-carboxyvinyltransferase (EC 2.5.1.19). Genes: aroA (FNM00_04200, A0A554SH15)
  3-phosphoshikimate + phosphoenolpyruvate = 5-O-(1-carboxyvinyl)-3-phosphoshikimate + phosphate [RHEA:21256]
Step 7 of 7: chorismate synthase (EC 4.2.3.5). Genes: aroC (FNM00_13320, A0A554S6W8)
  5-O-(1-carboxyvinyl)-3-phosphoshikimate = chorismate + phosphate [RHEA:21020]

Pathway: chorismate biosynthesis (metabolic intermediate biosynthesis) in Aeromicrobium piscarium.
